Organism: Croceicoccus ponticola. Proteins placed by automatic annotation (unreviewed entries).

Sub-pathway: 2-hydroxy-3-oxosuccinate from L-tartrate
Step 1 of 1: tartrate dehydrogenase (EC 1.1.1.93); tartrate decarboxylase (EC 4.1.1.73); D-malate dehydrogenase (decarboxylating) (EC 1.1.1.83). Genes: EKN06_02755 (A0A437H0V6)
  (2R,3R)-tartrate + NAD(+) = 2-hydroxy-3-oxosuccinate + NADH + H(+) [RHEA:15209]
  tartrate + NAD(+) = 2-hydroxy-3-oxosuccinate + NADH + H(+) [RHEA:18853]
  (2R,3S)-tartrate + NAD(+) = 2-hydroxy-3-oxosuccinate + NADH + H(+) [RHEA:16457]
  (2R,3R)-tartrate + H(+) = (R)-glycerate + CO2 [RHEA:13317]
  (R)-malate + NAD(+) = pyruvate + CO2 + NADH [RHEA:18365]

Pathway: tartrate degradation (carbohydrate acid metabolism) in Croceicoccus ponticola.
